DUMP biosynthesis in Caminicella sporogenes DSM 14501

Class: Pyrimidine metabolism. Proteins placed by automatic annotation (unreviewed entries).

Sub-pathway: dUMP from dCTP
Step 1 of 1: dCTP deaminase (dUMP-forming) (EC 3.5.4.30). Genes: dcd (SAMN02745883_01422, A0A1M6Q766)
  dCTP + 2 H2O = dUMP + NH4(+) + diphosphate [RHEA:19205]

Sub-pathway: dUMP from dCTP (dUTP route)
Step 2 of 2: dUTP diphosphatase (EC 3.6.1.23). Genes: dut (SAMN02745883_00103, A0A1M6L7D0)
  dUTP + H2O = dUMP + diphosphate + H(+) [RHEA:10248]
